A KEGG organism pathway
Organism: Maniola jurtina (meadow brown) (Eukaryotes > Animals > Insects > Lepidoptera)
Projected from a reference pathway through KEGG orthologs, so not all of it need apply to this organism.

Interactions and regulation (reference wiring, genes placed by orthology):
- fj inhibits ds.
- ds binds ft.
- ft indirectly inhibits dachs.
- ft activates ex.
- dachs inhibits wts.
- wts inhibits yki by phosphorylation.
- ex binds Mer.
- ex activates hpo.
- Mer binds kibra.
- Mer activates sav.
- kibra activates sav.
- hpo activates wts and mats by phosphorylation.
- ed binds ed.
- ed binds A1/123871897 [ACTB_G1]/123871898 [ACTB_G1].
- A1/123871897 [ACTB_G1]/123871898 [ACTB_G1] indirectly inhibits wts.
- dco activates ft by phosphorylation.
- lft activates ft.
- l(2)gl inhibits aPKC.
- Gug binds ft.
- fj activates ft.
- bsk indirectly inhibits wts.
- The complex of yki + scalloped induces expression of Cyce, Myc, ex, kibra, fj, crb, dally, vn and 123875935 [KRN].
- crb binds crb.
- crb activates ex.
- jub inhibits sav and wts.
- l(2)gl indirectly inhibits yki.
- The complex of hth + yki induces expression of Myc.

Genes:
- lft (123871016): protein limb expression 1 homolog [K16673]
- fj (123870960): extracellular serine/threonine protein kinase four-jointed [K16674]
- ds (123869774): protein dachsous [K16507]
- ft (123869329): cadherin-related tumor suppressor [K16669]
- dco (123871728): casein kinase I-like isoform X1 [K08960; EC 2.7.11.1]
- Gug (123872394): arginine-glutamic acid dipeptide repeats protein [K05628]
- 123870174: lipoma-preferred partner homolog [K16676]
- 123875596: lipoma-preferred partner homolog [K16676]
- dachs (123868364): LOW QUALITY PROTEIN: unconventional myosin-IXa [K16677]
- l(2)gl (123871881): lethal(2) giant larvae protein homolog 1 isoform X1 [K06094]
- aPKC (123873817): atypical protein kinase C isoform X1 [K06069; EC 2.7.11.13]
- mts (123873526): serine/threonine-protein phosphatase 2A catalytic subunit beta isoform isoform X1 [K04382; EC 3.1.3.16]
- Pp2A-29B (123877673): serine/threonine-protein phosphatase PP2A 65 kDa regulatory subunit [K03456]
- tws (123877720): serine/threonine-protein phosphatase 2A 55 kDa regulatory subunit B alpha isoform [K04354]
- bsk (123873725): stress-activated protein kinase JNK isoform X1 [K04440; EC 2.7.11.24]
- ed (123869628): hemicentin-2-like [K16680]
- A1 (123865384): actin, muscle [K05692]
- 123871897: actin, cytoplasmic A3a [K05692]
- 123871898: actin-5C [K05692]
- crb (123864257): protein crumbs isoform X1 [K16681]
- baz (123880989): uncharacterized protein LOC123880989 isoform X1 [K04237]
- par-6 (123865777): partitioning defective protein 6 [K06093]
- sdt (123873358): uncharacterized protein LOC123873358 isoform X1 [K06091]
- Patj (123871859): patj homolog [K06095]
- 123874942: patj homolog [K06095]
- jub (123881011): LIM domain-containing protein jub [K16682]
- scrib (123868811): protein lap4-like isoform X1 [K16175]
- 123867416: disks large homolog 2-like isoform X1 [K12076]
- dlg1 (123869765): disks large 1 tumor suppressor protein isoform X1 [K12076]
- Dlg5 (123874127): disks large homolog 5 isoform X1 [K24050]
- ex (123869608): protein expanded [K16683]
- Mer (123871213): merlin [K16684]
- kibra (123876179): protein kibra [K16685]
- hpo (123875863): serine/threonine-protein kinase 4 isoform X1 [K04412]
- sav (123874893): scaffold protein salvador [K16686]
- wts (123869188): serine/threonine-protein kinase Warts [K08791; EC 2.7.11.1]
- mats (123869250): MOB kinase activator-like 1 isoform X1 [K06685]
- yki (123873833): transcriptional coactivator YAP1 isoform X1 [K16687]
- 14-3-3zeta (123874060): 14-3-3 protein zeta isoform X1 [K16197]
- 14-3-3epsilon (123871258): 14-3-3 protein epsilon [K06630]
- Mad (123869393): protein mothers against dpp isoform X1 [K04676]
- scalloped (123865996): transcriptional enhancer factor TEF-1 isoform X1 [K09448]
- hth (123875258): homeobox protein homothorax isoform X1 [K16672]
- Cyce (123874567): G1/S-specific cyclin-E isoform X1 [K06626]
- Myc (123868541): myc protein [K04377]
- dally (123864779): division abnormally delayed protein isoform X1 [K02306]
- vn (123866736): pro-neuregulin-2, membrane-bound isoform isoform X1 [K16690]
- 123875935: protein spitz-like [K16691]

This pathway is Hippo signaling pathway - fly - Maniola jurtina (meadow brown).
KEGG pathway mju04391
Class: Environmental Information Processing > Signal transduction

Hippo signaling is an evolutionarily conserved signaling pathway that controls organ size during development from flies to humans. The core of the drosophila pathway is a kinase cascade consisting of four proteins including Hippo, Salvador, Warts and Mats. Upon activation by stimuli such as high cell density in cell culture, the Hippo pathway kinase cascade phosphorylates and inhibits the transcriptional co-activator Yorkie, thereby promoting cell apoptosis and restricting organ size overgrowth. When the Hippo pathway is inactivated, Yorkie translocates into the nucleus to bind to transcriptional factors to promote cell growth and proliferation.

Related pathways:
- TGF-beta signaling pathway
